1-deoxy-D-xylulose 5-phosphate biosynthesis in Desulfobotulus mexicanus

Class: Metabolic intermediate biosynthesis. Proteins placed by automatic annotation (unreviewed entries).

Sub-pathway: 1-deoxy-D-xylulose 5-phosphate from D-glyceraldehyde 3-phosphate and pyruvate
Step 1 of 1: 1-deoxy-D-xylulose-5-phosphate synthase (EC 2.2.1.7). Genes: dxs (FIM25_04680, A0A5Q4VEJ1)
  D-glyceraldehyde 3-phosphate + pyruvate + H(+) = 1-deoxy-D-xylulose 5-phosphate + CO2 [RHEA:12605]
